Pvulpinum (Penicillium-GEMs), a genome-scale metabolic model of Penicillium vulpinum: subsystems with one or two reactions (part 2 of 4)
The model file names no subsystems; reactions are grouped by the subsystem or pathway that their identifiers have in BiGG, VMH, KEGG or MetaCyc, so a group may be only a fragment of its pathway.

- phenylglyoxylate + H+ → benzaldehyde + CO2 in the CCO-CYTOSOL. no name ENZRXN-2565, encoded by PENSP8T00000004403 or PENSP8T00000010041.
Subsystem: mandelate degradation I

- oxygen + a reduced electron acceptor + dihydrogeodin + 2 H+ → 2 H2O + geodin + an oxidized electron acceptor in the CCO-CYTOSOL. no name ENZRXN-20646, encoded by PENSP8T00000003849.
Subsystem: geodin biosynthesis

- a reduced thioredoxin + 3'-phosphoadenylyl-sulfate → 2 H+ + adenosine 3',5'-bisphosphate + an oxidized thioredoxin + sulfite in the CCO-CYTOSOL. no name ENZRXN-13140, encoded by PENSP8T00000002888.
- 3 NADPH + 5 H+ + sulfite → 3 NADP+ + 3 H2O + hydrogen sulfide in the CCO-CYTOSOL. no name ENZRXN-685, encoded by PENSP8T00000006468.
Subsystem: superpathway of L-methionine biosynthesis (by sulfhydrylation)

- NADP+ + 5-beta-androstane-3,17-dione ⇌ androst-4-ene-3,17-dione + NADPH + H+ in the CCO-CYTOSOL. no name ENZRXN-18683, encoded by PENSP8T00000005841 or PENSP8T00000006101.
Subsystem: Steroid hormone biosynthesis

- a polyketide synthase containing an [acp] domain + 3-amino-5-hydroxybenzoate + ATP → diphosphate + AMP + a 1-(3-amino-5-hydroxyphenyl)ethan-1-one -[PKS-acp] in the CCO-CYTOSOL. no name ENZRXN-15159, encoded by PENSP8T00000000701.
- 4 H+ + NADPH + a 1-(3-amino-5-hydroxyphenyl)ethan-1-one -[PKS-acp] + 2 (S)-methylmalonyl-CoA + malonyl-CoA → 3 CoA + 3 CO2 + a 8-(3-amino-5-hydroxyphenyl)-8-hydroxy-3,7-dimethyloctane-2,4,6-trione -[PKS-acp] + NADP+ in the CCO-CYTOSOL. no name ENZRXN-15160, encoded by PENSP8T00000000701.
Subsystem: rifamycin B biosynthesis

- (2E,6E)-farnesal + NAD+ + H2O → 2 H+ + (2E,6E)-farnesoate + NADH in the CCO-CYTOSOL. no name ENZRXN-18278, encoded by PENSP8T00000009487.
Subsystem: juvenile hormone III biosynthesis I

- H2O + H+ + cytosine → uracil + ammonium in the CCO-CYTOSOL. no name ENZRXN-11345, encoded by PENSP8T00000002679.
Subsystem: pyrimidine nucleobases salvage II

- NAD(P)H + H+ + 2-maleylacetate → NAD(P)+ + 3-oxoadipate in the CCO-CYTOSOL. no name ENZRXN-16116, encoded by PENSP8T00000005708.
Subsystem: 1,4-dichlorobenzene degradation

- S-(hydroxymethyl)glutathione + NAD+ ⇌ NADH + H+ + S-formylglutathione in the CCO-CYTOSOL. no name RXN0-276, encoded by PENSP8T00000005153.
Subsystem: Methane metabolism

- D-glucono-1,5-lactone + H2O → D-gluconate + H+ in the CCO-CYTOSOL. no name GLUCONOLACT-ENZRXN, encoded by PENSP8T00000007411 or PENSP8T00000009864.
Subsystem: glucose degradation (oxidative)

- D-serine → H2O + 2-aminoprop-2-enoate + H+ in the CCO-CYTOSOL. no name DSERDEAM-ENZRXN, encoded by PENSP8T00000005695.
Subsystem: D-serine metabolism

- oxygen + dithioholomycin → hydrogen peroxide + holomycin in the CCO-CYTOSOL. no name ENZRXN-24028, encoded by PENSP8T00000001427.
- dithioholothin + oxygen → hydrogen peroxide + holothin in the CCO-CYTOSOL. no name ENZRXN-24029, encoded by PENSP8T00000001427.
Subsystem: holomycin biosynthesis

- NADP+ + scyllo-inositol ⇌ scyllo-inosose + H+ + NADPH in the CCO-CYTOSOL. no name ENZRXN-21537, encoded by PENSP8T00000004647.
- H2O + a myo-inositol monophosphate → myo-inositol + phosphate in the CCO-CYTOSOL. no name ENZRXN-17083, encoded by PENSP8T00000000981 or PENSP8T00000002986.
Subsystem: Inositol phosphate metabolism

- gamma-butyrobetaine + 2-oxoglutarate + oxygen → L-carnitine + succinate + CO2 in the CCO-CYTOSOL. no name ENZRXN-15747, encoded by PENSP8T00000003869.
Subsystem: gamma-butyrobetaine degradation

- NADPH + H+ + 5-amino-6-(5-phospho-D-ribosylamino)uracil → NADP+ + 5-amino-6-(5-phospho-D-ribitylamino)uracil in the CCO-CYTOSOL. no name ENZRXN-21197, encoded by PENSP8T00000009837.
Subsystem: toxoflavin biosynthesis

- H2O + pppGpp → H+ + ppGpp + phosphate in the CCO-CYTOSOL. no name PPPGPPHYDRO-ENZRXN, encoded by PENSP8T00000000002.
Subsystem: ppGpp biosynthesis

- L-tyrosine + 2-oxo-3-phenylpropanoate ⇌ L-phenylalanine + 4-hydroxyphenylpyruvate in the CCO-CYTOSOL. phenylpyruvate aminotransferase, no gene assigned.
Subsystem: L-phenylalanine biosynthesis III (cytosolic, plants)

- trans-4-hydroxy-L-proline ⇌ cis-4-hydroxy-D-proline in the CCO-CYTOSOL. no name ENZRXN-18106, encoded by PENSP8T00000001567.
Subsystem: trans-4-hydroxy-L-proline degradation II

- sn-glycerol 3-phosphate [CCO-CYTOSOL] + a menaquinone [CCO-PM-BAC-NEG] → glycerone phosphate [CCO-CYTOSOL] + a menaquinol [CCO-PM-BAC-NEG]. no name ENZRXN0-7868, encoded by PENSP8T00000002786.
Subsystem: nitrate reduction IX (dissimilatory)

- 2 oxygen + echinocandin D + 2 H+ + 2 NADPH → 2 H2O + 2 NADP+ + echinocandin C in the CCO-CYTOSOL. echinocandin D dihydroxylase, encoded by PENSP8T00000004622.
Subsystem: echinocandin B biosynthesis

- H2O + acetyl-CoA → acetate + H+ + CoA in the CCO-CYTOSOL. no name ENZRXN-20849, encoded by PENSP8T00000009316.
- oxygen + (S)-lactate → CO2 + H2O + acetate in the CCO-CYTOSOL. no name LACTATE-2-MONOOXYGENASE-RXN, encoded by PENSP8T00000009257.
Subsystem: Pyruvate metabolism

- isopenicillin N → penicillin N in the CCO-CYTOSOL. no name ENZRXN-14241, encoded by PENSP8T00000000204 or PENSP8T00000001593.
Subsystem: deacetylcephalosporin C biosynthesis

- NADPH + H+ + a very-long-chain trans-2,3-dehydroacyl-CoA → NADP+ + a very-long-chain 2,3,4-saturated fatty acyl CoA in the CCO-CYTOSOL. no name ENZRXN-20298, encoded by PENSP8T00000009546.
Subsystem: very long chain fatty acid biosynthesis I

- 2 H+ + 2 NADPH + oxygen + 2-nitrophenol → H2O + catechol + nitrite + 2 NADP+ in the CCO-CYTOSOL. no name ENZRXN-14179, encoded by PENSP8T00000000778.
Subsystem: 2-nitrophenol degradation

- H2O + N-acetyl-beta-D-glucosamine(anhydrous)-N-acetylmuramate → N-acetyl-beta-D-glucosamine + 1,6-anhydro-N-acetyl-beta-muramate in the CCO-CYTOSOL. no name ENZRXN0-6373, encoded by PENSP8T00000006265.
- 1,6-anhydro-N-acetyl-beta-muramate + ATP + H2O → H+ + N-acetyl-beta-muramate 6-phosphate + ADP in the CCO-CYTOSOL. no name ENZRXN0-5901, encoded by PENSP8T00000000233.
Subsystem: anhydromuropeptides recycling II

- a sterol + UDP-alpha-D-glucose → a sterol 3-beta-D-glucoside + H+ + UDP in the CCO-CYTOSOL. no name ENZRXN-18691, encoded by PENSP8T00000002616.
- UDP-alpha-D-glucose + solasodine → UDP + H+ + solasodine 3-O-beta-D-glucoside in the CCO-CYTOSOL. UDP-glucose:sterol 3-O-beta-D-glucosyltransferase, encoded by PENSP8T00000000206 or PENSP8T00000000300 or PENSP8T00000000537.
Subsystem: solasodine glycosylation

- echinenone + oxygen + a reduced electron acceptor → H2O + 3-hydroxyechinenone + an oxidized electron acceptor in the CCO-CYTOSOL. no name ENZRXN-13030, encoded by PENSP8T00000004119 or PENSP8T00000009624 or PENSP8T00000009666.
- oxygen + 3-hydroxyechinenone → H2O + adonirubin in the CCO-CYTOSOL. no name ENZRXN-13032, encoded by PENSP8T00000004119 or PENSP8T00000009624 or PENSP8T00000009666.
Subsystem: astaxanthin biosynthesis (bacteria, fungi, algae)

- guanosine + phosphate → alpha-D-ribose-1-phosphate + guanine in the CCO-CYTOSOL. no name ENZRXN-15806, encoded by PENSP8T00000004757.
- cytidine + ATP → ADP + CMP + H+ in the CCO-CYTOSOL. no name ENZRXN-21368, encoded by PENSP8T00000006579.
Subsystem: nucleoside and nucleotide degradation (archaea)

- NAD+ + D-mannitol 1-phosphate ⇌ NADH + beta-D-fructofuranose 6-phosphate + H+ in the CCO-CYTOSOL. no name ENZRXN-2942, encoded by PENSP8T00000005201.
Subsystem: superpathway of hexitol degradation (bacteria)

- pyridoxine + NADP+ ⇌ pyridoxal + H+ + NADPH in the CCO-CYTOSOL. no name ENZRXN3O-11284, encoded by PENSP8T00000002180.
Subsystem: pyridoxal 5'-phosphate salvage II (plants)

- 4-deoxy-beta-L-erythro-hex-4-enopyranuronosyl-(1,4)-D-N-sulfoglucosamine 6-O-sulfate + H2O → N,6-O-disulfo-D-glucosamine + 4-deoxy-L-threo-hex-4-enopyranuronate in the CCO-CYTOSOL. no name ENZRXN-23710, encoded by PENSP8T00000007803.
- N-sulfo-D-glucosamine + H2O → sulfate + D-glucosamine in the CCO-CYTOSOL. no name ENZRXN-23706, encoded by PENSP8T00000003836.
Subsystem: heparin degradation

- a [lipoyl-carrier protein] N6-octanoyl-L-lysine + 2 a reduced [2Fe-2S] ferredoxin + 2 S-adenosyl-L-methionine + 2 a sulfurated → 2 an unsulfurated + a [lipoyl-carrier protein]-N6-lipoyl-L-lysine + 2 L-methionine + 2 5'-deoxyadenosine + 2 an oxidized [2Fe-2S] ferredoxin in the CCO-CYTOSOL. no name ENZRXN0-1087, encoded by PENSP8T00000008987.
Subsystem: lipoate biosynthesis and incorporation III (Bacillus)

- isopentenyl diphosphate + geranylgeranyl diphosphate → geranylfarnesyl diphosphate + diphosphate in the CCO-CYTOSOL. no name ENZRXN-17874, encoded by PENSP8T00000008807.
- geranylfarnesyl diphosphate + H2O → ophiobolin F + diphosphate in the CCO-CYTOSOL. no name ENZRXN-24207, encoded by PENSP8T00000005377.
Subsystem: ophiobolin F biosynthesis

- H+ + alpha-linolenoyl-CoA + malonyl-CoA → 3-oxo-icosatrienoyl-CoA + CO2 + CoA in the CCO-CYTOSOL. no name ENZRXN-23329, encoded by PENSP8T00000005083.
Subsystem: icosapentaenoate biosynthesis V (8-desaturase, lower eukaryotes)

- UDP-alpha-D-glucose + alpha-D-galactose 1-phosphate → UDP-alpha-D-galactose + alpha-D-glucopyranose 1-phosphate in the CCO-CYTOSOL. no name ENZRXN-17913, encoded by PENSP8T00000002855.
Subsystem: D-galactose degradation I (Leloir pathway)

- 10-methyl-3-oxo-4,6,8-dodecatrienoyl-[acp] + L-tyrosine + ATP → diphosphate + 2 H+ + a holo-[acyl-carrier protein] + predesmethylbassianin A + AMP in the CCO-CYTOSOL. no name ENZRXN-23164, encoded by PENSP8T00000005777.
- 8 H+ + a holo-[acyl-carrier protein] + 2 S-adenosyl-L-methionine + 5 NADPH + acetyl-CoA + 5 malonyl-CoA → 4 H2O + 8,10-dimethyl-3-oxo-4,6,8-dodecatrienoyl-[acp] + 5 NADP+ + 6 CoA + 5 CO2 + 2 S-adenosyl-L-homocysteine in the CCO-CYTOSOL. no name ENZRXN-23166, encoded by PENSP8T00000000555 or PENSP8T00000000776 or PENSP8T00000000814 or PENSP8T00000002283 or PENSP8T00000003374.
Subsystem: bassianin and desmethylbassianin biosynthesis

- H+ + H2O + 7,8-dihydropterin → 7,8-dihydrolumazine + ammonium in the CCO-CYTOSOL. dihydropterin deaminase, encoded by PENSP8T00000005761 or PENSP8T00000008342.
Subsystem: drosopterin and aurodrosopterin biosynthesis

- 4 S-adenosyl-L-methionine + a 2-[(3S)-3-amino-3-carboxypropyl]-L-histidine-[translation elongation factor 2] → a diphthine methyl ester-[translation elongation factor 2] + 3 H+ + 4 S-adenosyl-L-homocysteine in the CCO-CYTOSOL. no name ENZRXN-23050, encoded by PENSP8T00000007213.
Subsystem: diphthamide biosynthesis II (eukaryotes)

- 13 isopentenyl diphosphate + (2E,6E)-farnesyl diphosphate → di-trans, poly-cis-polyprenyl diphosphate (C80) + 13 diphosphate in the CCO-CYTOSOL. (2E,6E)-farnesyl diphosphate di-trans,poly-cis-polyprenyl diphosphate synthase, encoded by (PENSP8T00000003475) and (PENSP8T00000008850).
Subsystem: dolichol and dolichyl phosphate biosynthesis

- oxygen + phenol + NADPH + H+ → catechol + H2O + NADP+ in the CCO-CYTOSOL. no name ENZRXN-16193, encoded by PENSP8T00000004636 or PENSP8T00000008210 or PENSP8T00000009124.
Subsystem: phenol degradation I (aerobic)

- (5Z)-(15S)-11-alpha-hydroxy-9,15-dioxoprostanoate + NAD(P)+ ⇌ H+ + NAD(P)H + 15-dehydro-prostaglandin E2 in the CCO-CYTOSOL. no name _15-OXOPROSTAGLANDIN-13-REDUCTASE-RXN, encoded by PENSP8T00000000811.
Subsystem: arachidonate metabolites biosynthesis

- H+ + oxygen + NAD(P)H + (-)-maackiain → H2O + NAD(P)+ + 1alpha-hydroxy-maackiain in the CCO-CYTOSOL. maackiain monooxygenase, encoded by PENSP8T00000002483 or PENSP8T00000004970.
- (-)-medicarpin + NAD(P)H + oxygen + H+ → 1alpha-hydroxy-medicarpin + H2O + NAD(P)+ in the CCO-CYTOSOL. medicarpin monooxygenase, encoded by PENSP8T00000002483 or PENSP8T00000004970.
Subsystem: pterocarpan phytoalexins modification (maackiain, medicarpin, pisatin, phaseollin)

- oxygen + dibenzothiophene + FMNH2 → H+ + FMN + H2O + dibenzothiophene-5-oxide in the CCO-CYTOSOL. no name ENZRXN-563, encoded by PENSP8T00000005757.
- dibenzothiophene-5-oxide + oxygen + FMNH2 → H+ + dibenzothiophene-5,5-dioxide + FMN + H2O in the CCO-CYTOSOL. no name ENZRXN-24497, encoded by PENSP8T00000005757.
Subsystem: dibenzothiophene desulfurization

- NADH + H+ + 3-hydroxybenzoate + oxygen → H2O + NAD+ + gentisate in the CCO-CYTOSOL. no name ENZRXN-3114, encoded by PENSP8T00000005272 or PENSP8T00000007105.
- H+ + NADPH + oxygen + 3-hydroxybenzoate → protocatechuate + NADP+ + H2O in the CCO-CYTOSOL. no name ENZRXN-3113, encoded by PENSP8T00000009124.
Subsystem: m-cresol degradation

- a glycerophosphodiester + H2O → H+ + an alcohol + sn-glycerol 3-phosphate in the CCO-CYTOSOL. no name GLYCPDIESTER-PERI-ENZRXN, encoded by PENSP8T00000002227.
Subsystem: glycerophosphodiester degradation

- (25S)-3-oxocholest-4-en-26-oyl-CoA ⇌ (25R)-3-oxocholest-4-en-26-oyl-CoA in the CCO-CYTOSOL. no name ENZRXN-24770, encoded by PENSP8T00000000204.
Subsystem: cholesterol degradation to androstenedione II (cholesterol dehydrogenase)

- palmitoyl-CoA + 1-16:0-2-lysophosphatidylcholine ⇌ 1,2-dipalmitoyl-phosphatidylcholine + CoA in the CCO-CYTOSOL. no name ENZRXN-22403, encoded by PENSP8T00000007665.
Subsystem: phospholipid remodeling (phosphatidylcholine, yeast)

- a xenobiotic [CCO-CYTOSOL] + H2O [CCO-CYTOSOL] + ATP [CCO-CYTOSOL] ⇌ ADP [CCO-CYTOSOL] + phosphate [CCO-CYTOSOL] + a xenobiotic [CCO-EXTRACELLULAR]. no name _3.6.3.44-RXN, encoded by PENSP8T00000008656.
- glucosyl-oleandomycin [CCO-CYTOSOL] + H2O [CCO-CYTOSOL] + ATP [CCO-CYTOSOL] → ADP [CCO-CYTOSOL] + glucosyl-oleandomycin [CCO-EXTRACELLULAR] + H+ [CCO-CYTOSOL] + phosphate [CCO-CYTOSOL]. no name ENZRXN-19923, encoded by PENSP8T00000006817.
Subsystem: oleandomycin activation/inactivation

- cannabigerolate + oxygen → cannabidiolate + hydrogen peroxide in the CCO-CYTOSOL. no name ENZRXN-12560, encoded by PENSP8T00000006748.
- oxygen + cannabigerolate → Delta9-tetrahydrocannabinolate + hydrogen peroxide in the CCO-CYTOSOL. no name ENZRXN-12559, encoded by PENSP8T00000006748 or PENSP8T00000007716.
Subsystem: cannabinoid biosynthesis

- L-tyrosine + H2O ⇌ ammonium + pyruvate + phenol in the CCO-CYTOSOL. no name TYROSINE-PHENOL-LYASE-RXN, no gene assigned.
Subsystem: Tyrosine metabolism

- H2O + 1-18:1-2-lysophosphatidylethanolamine → sn-glycero-3-phosphoethanolamine + H+ + oleate in the CCO-CYTOSOL. no name ENZRXN-22409, encoded by PENSP8T00000001940.
- H2O + sn-glycero-3-phosphoethanolamine → sn-glycerol 3-phosphate + ethanolamine + H+ in the CCO-CYTOSOL. glycerophosphorylethanolamine phosphodiesterase, encoded by PENSP8T00000005897.
Subsystem: phospholipid remodeling (phosphatidylethanolamine, yeast)

- 6 H+ + a holo-[acyl-carrier protein] + acetyl-CoA + 6 malonyl-CoA → pentadecane-2,4,6,8,10,12,14-heptonyl-[acp] + 7 CoA + 6 CO2 in the CCO-CYTOSOL. no name ENZRXN-24032, encoded by PENSP8T00000005953.
- pentadecane-2,4,6,8,10,12,14-heptonyl-[acp] + NAD(P)H + H+ → a holo-[acyl-carrier protein] + 6-O-demethylfusarubinaldehyde + 2 H2O + NAD(P)+ in the CCO-CYTOSOL. no name ENZRXN-24052, encoded by PENSP8T00000005953.
Subsystem: 8-O-methylfusarubin biosynthesis

- linuron + H2O → CO2 + N,O-dimethylhydroxylamine + 3,4-dichloroaniline in the CCO-CYTOSOL. no name ENZRXN-22827, encoded by PENSP8T00000009529.
Subsystem: linuron degradation

- H+ + (S)-2-formylglutarate + NADH → NAD+ + (S)-2-hydroxymethylglutarate in the CCO-CYTOSOL. no name ENZRXN-14597, encoded by PENSP8T00000004317.
Subsystem: nicotinate degradation III

- N6-(Delta2-isopentenyl)-adenosine 5'-monophosphate + H2O → N6-dimethylallyladenine + D-ribofuranose 5-phosphate in the CCO-CYTOSOL. no name ENZRXN-17828, encoded by PENSP8T00000007749.
- H2O + trans-zeatin riboside monophosphate → D-ribofuranose 5-phosphate + trans-zeatin in the CCO-CYTOSOL. no name ENZRXN-17829, encoded by PENSP8T00000007749.
Subsystem: trans-zeatin biosynthesis

- NAD+ + benzyl alcohol ⇌ benzaldehyde + NADH + H+ in the CCO-CYTOSOL. no name ENZRXN-3107, encoded by PENSP8T00000003881 or PENSP8T00000005898.
Subsystem: toluene degradation IV (aerobic) (via catechol)

- D-ribulose 5-phosphate → aldehydo-D-arabinose 5-phosphate in the CCO-CYTOSOL. no name DARAB5PISOM-ENZRXN, encoded by PENSP8T00000001583.
Subsystem: superpathway of (Kdo)2-lipid A biosynthesis

- CoA + an [apo BCAA dehydrogenase E2 protein] N6-S-[2-methylpropanoyl]dihydrolipoyl-L-lysine → an [apo BCAA dehydrogenase E2 protein] N6-dihydrolipoyl-L-lysine + isobutanoyl-CoA in the CCO-CYTOSOL. no name ENZRXN-12523, encoded by PENSP8T00000005418.
Subsystem: 2-oxoisovalerate decarboxylation to isobutanoyl-CoA

- ATP + CoA + 7-hydroxylaurate → AMP + 7-hydroxylauroyl-CoA + diphosphate in the CCO-CYTOSOL. butanoate:CoA ligase (AMP-forming), encoded by PENSP8T00000001558.
Subsystem: sporopollenin precursors biosynthesis

- agmatine + H2O → urea + putrescine in the CCO-CYTOSOL. no name ENZRXN-1601, encoded by PENSP8T00000006635 or PENSP8T00000009998.
- NAD+ + H2O + 4-aminobutanal → 4-aminobutanoate + NADH + 2 H+ in the CCO-CYTOSOL. no name ENZRXN-11889, encoded by PENSP8T00000000191 or PENSP8T00000000377 or PENSP8T00000001445 or PENSP8T00000002084 or PENSP8T00000007495 or PENSP8T00000009549.
Subsystem: superpathway of L-arginine, putrescine, and 4-aminobutanoate degradation

- phosphate + xanthosine → xanthine + alpha-D-ribose-1-phosphate in the CCO-CYTOSOL. no name ENZRXN-1424, encoded by PENSP8T00000004757.
Subsystem: inosine 5'-phosphate degradation

- H2O + hydrogen cyanide → formamide in the CCO-CYTOSOL. no name ENZRXN-21048, encoded by PENSP8T00000009733.
- formamide + H2O → formate + ammonium in the CCO-CYTOSOL. no name ENZRXN-21049, encoded by PENSP8T00000008527.
Subsystem: cyanide detoxification II

- curcumin + NADPH + H+ → NADP+ + dihydrocurcumin in the CCO-CYTOSOL. no name ENZRXN0-7454, encoded by PENSP8T00000000811 or PENSP8T00000003624.
- dihydrocurcumin + H+ + NADPH → tetrahydrocurcumin + NADP+ in the CCO-CYTOSOL. no name ENZRXN0-7455, encoded by PENSP8T00000000811 or PENSP8T00000003624.
Subsystem: curcumin degradation

- acetyl-CoA + N5-hydroxy-L-ornithine → N5-acetyl-N5-hydroxy-L-ornithine + CoA in the CCO-CYTOSOL. no name ENZRXN-17362, encoded by PENSP8T00000000046 or PENSP8T00000007422.
Subsystem: ferrichrome biosynthesis

- 2 H+ + urea + H2O → CO2 + 2 ammonium in the CCO-CYTOSOL. no name ENZRXN-1448, encoded by PENSP8T00000000852.
Subsystem: urea degradation II

- L-proline + oxygen + 2-oxoglutarate → trans-4-hydroxy-L-proline + CO2 + succinate in the CCO-CYTOSOL. proline,2-oxoglutarate-4-dioxygenase (cis-4-hydroxy-L-proline), encoded by PENSP8T00000009614.
Subsystem: Arginine and proline metabolism

- NAD+ + (S)-dihydroorotate → orotate + H+ + NADH in the CCO-CYTOSOL. no name ENZRXN8J2-1849, encoded by PENSP8T00000005502.
Subsystem: UMP biosynthesis III

- NADH + succinate semialdehyde + H+ → NAD+ + 4-hydroxybutanoate in the CCO-CYTOSOL. no name ENZRXN-14341, encoded by PENSP8T00000010124.
Subsystem: 4-aminobutanoate degradation V

- NAD+ + no name D-arabinofuranose → NADH + H+ + D-arabinono-1,4-lactone in the CCO-CYTOSOL. no name ENZRXN3O-51, encoded by PENSP8T00000004536.
- oxygen + D-arabinono-1,4-lactone → hydrogen peroxide + dehydro-D-arabinono-1,4-lactone in the CCO-CYTOSOL. no name ENZRXN3O-1478, encoded by PENSP8T00000010209.
Subsystem: dehydro-D-arabinono-1,4-lactone biosynthesis

- H2O + phosphonoacetate ⇌ acetate + H+ + phosphate in the CCO-CYTOSOL. no name ENZRXN-19354, encoded by PENSP8T00000000587.
Subsystem: phosphonoacetate degradation

- ATP + thiamine → H+ + thiamine diphosphate + AMP in the CCO-CYTOSOL. no name ENZRXNQT-7161, encoded by PENSP8T00000009154.
Subsystem: thiamine salvage III

- a CDP-diacylglycerol + an L-1-phosphatidyl-sn-glycerol → a cardiolipin + H+ + CMP in the CCO-CYTOSOL. no name ENZRXN-22856, encoded by PENSP8T00000001123.
Subsystem: cardiolipin biosynthesis II

- CoA + ATP + trans-cinnamate → (E)-cinnamoyl-CoA + AMP + diphosphate in the CCO-CYTOSOL. no name ENZRXN-21202, encoded by PENSP8T00000004308.
Subsystem: curcuminoid biosynthesis

- L-phenylalanine → trans-cinnamate + ammonium in the CCO-CYTOSOL. no name ENZRXN-20074, encoded by PENSP8T00000007994.
- CoA + ATP + ferulate → AMP + diphosphate + feruloyl-CoA in the CCO-CYTOSOL. no name ENZRXN-16952, encoded by PENSP8T00000002648.
Subsystem: suberin monomers biosynthesis

- beta-D-fructofuranose 6-phosphate + ATP → H+ + beta-D-fructose 2,6-bisphosphate + ADP in the CCO-CYTOSOL. no name ENZRXN66-768, encoded by PENSP8T00000005453.
- beta-D-fructose 2,6-bisphosphate + H2O → phosphate + beta-D-fructofuranose 6-phosphate in the CCO-CYTOSOL. no name ENZRXN66-178, encoded by PENSP8T00000009953.
Subsystem: fructose 2,6-bisphosphate biosynthesis

- UDP-alpha-D-glucose + D-glucopyranose 6-phosphate → H+ + UDP + alpha,alpha-trehalose 6-phosphate in the CCO-CYTOSOL. no name ENZRXN-6143, encoded by PENSP8T00000002441.
Subsystem: trehalose biosynthesis I

- phosphate + S-methyl-5'-thioadenosine → S-methyl-5-thio-alpha-D-ribose 1-phosphate + adenine in the CCO-CYTOSOL. no name ENZRXN-1482, encoded by PENSP8T00000001835 or PENSP8T00000007806.
Subsystem: S-methyl-5'-thioadenosine degradation II

- xanthine + 5-phospho-alpha-D-ribose 1-diphosphate → diphosphate + XMP in the CCO-CYTOSOL. no name XANPRIBOSYLTRAN-ENZRXN, encoded by PENSP8T00000001291.
Subsystem: xanthine and xanthosine salvage

- D-arabitol + NAD+ → H+ + NADH + D-xylulose in the CCO-CYTOSOL. no name ENZRXN-12853, encoded by PENSP8T00000003082.
- ATP + D-xylulose → H+ + D-xylulose 5-phosphate + ADP in the CCO-CYTOSOL. no name ENZRXN-12844, encoded by PENSP8T00000003074.
Subsystem: D-arabitol degradation

- oxygen + uracil + FMNH2 → H+ + FMN + (Z)-3-ureidoacrylate peracid in the CCO-CYTOSOL. no name ENZRXN0-7353, encoded by PENSP8T00000006538.
- H2O + (Z)-3-ureidoacrylate peracid → H+ + carbamate + (Z)-3-peroxyaminoacrylate in the CCO-CYTOSOL. peroxyureidoacrylate/ureidoacrylate amidohydrolase, encoded by PENSP8T00000010140.
Subsystem: uracil degradation III

- a lipid-linked D-mannose-oligosaccharide + GDP-alpha-D-mannose ⇌ a lipid-linked alpha(1-6)-D-mannosyl-D-mannose-oligosaccharide + GDP in the CCO-CYTOSOL. no name _2.4.1.232-RXN, encoded by PENSP8T00000007668.
Subsystem: protein N-glycosylation processing of proteins targeted for retention in cellular organelles (cis-Golgi, yeast)

- H2O + 2-trans-6-trans-tridecadienoyl-CoA → (3R)-hydroxy, 6-trans-tridecenoyl-CoA in the CCO-CYTOSOL. enoyl-CoA hydratase, encoded by PENSP8T00000003130.
- 2-trans, 4-trans-undecadienoyl-CoA + NADPH + H+ → 3-trans-undecenoyl-CoA + NADP+ in the CCO-CYTOSOL. no name ENZRXN-22019, encoded by PENSP8T00000010327.
Subsystem: 10-trans-heptadecenoyl-CoA degradation (reductase-dependent, yeast)

- 2 H2O + 3-benzyl-3,6 -bis(cysteinylglycine)- 6-(hydroxymethyl)-diketopiperazine → 2 glycine + 3-benzyl-3,6 -bis(cysteinyl)- 6-(hydroxymethyl)-diketopiperazine in the CCO-CYTOSOL. no name ENZRXN-23083, encoded by PENSP8T00000001521.
- 2 NAD(P)H + 2 oxygen + cyclo(L-Phe-L-Ser) + 2 H+ → 2 NAD(P)+ + 2 H2O + 3-benzyl-3,6-dihydroxy-6-(hydroxymethyl)-diketopiperazine in the CCO-CYTOSOL. cyclo(L-Phe-L-Ser) monooxygenase, encoded by PENSP8T00000010193.
Subsystem: gliotoxin biosynthesis

- NAD(P)H + L-ornithine + oxygen → NAD(P)+ + H2O + N5-hydroxy-L-ornithine in the CCO-CYTOSOL. no name ENZRXN-20977, encoded by PENSP8T00000003851.
Subsystem: (3S)-diazinane-3-carboxylate biosynthesis

- 4-hydroxyacetophenone + oxygen + NAD(P)H → NAD(P)+ + 4-hydroxyphenylacetate + H2O in the CCO-CYTOSOL. no name _1.14.13.84-RXN, encoded by PENSP8T00000003695 or PENSP8T00000004831 or PENSP8T00000007846.
Subsystem: Bisphenol degradation

- 3 ATP + H2O + L-2-aminoadipate + L-valine + L-cysteine → 3 AMP + 3 diphosphate + 3 H+ + N-[(5S)-5-amino-5-carboxypentanoyl]-L-cysteinyl-D-valine in the CCO-CYTOSOL. no name ENZRXN-14188, encoded by PENSP8T00000000953 or PENSP8T00000001069 or PENSP8T00000002092 or PENSP8T00000002143 or PENSP8T00000002280 or PENSP8T00000002636 or PENSP8T00000002922 or PENSP8T00000004082 or PENSP8T00000004878 or PENSP8T00000005047 or PENSP8T00000005101.
Subsystem: isopenicillin N biosynthesis

- oxalate + H+ ⇌ CO2 + formate in the CCO-CYTOSOL. no name ENZRXN-18663, encoded by PENSP8T00000000715.
Subsystem: oxalate degradation V

- a [glycerolipid]-oleate + oxygen + 2 a ferrocytochrome b5 + 2 H+ → 2 H2O + 2 a ferricytochrome b5 + a [glycerolipid]-linoleate in the CCO-CYTOSOL. no name ENZRXN-23451, encoded by PENSP8T00000005349.
Subsystem: linoleate biosynthesis I (plants)

- oxygen + (2-aminoethyl)phosphonate + 2-oxoglutarate → (2-amino-1-hydroxyethyl)phosphonate + succinate + CO2 in the CCO-CYTOSOL. no name ENZRXN-22531, encoded by PENSP8T00000008117 or PENSP8T00000008659.
Subsystem: 2-aminoethylphosphonate degradation III

- D-mannitol + NAD+ → keto-D-fructose + H+ + NADH in the CCO-CYTOSOL. no name ENZRXN-18621, encoded by PENSP8T00000000229.
Subsystem: mannitol cycle

- 3-oxopropanoate + H+ + NADPH → 3-hydroxypropanoate + NADP+ in the CCO-CYTOSOL. no name ENZRXN-14496, encoded by PENSP8T00000009866.
Subsystem: 3-hydroxypropanoate cycle

- H+ + (S)-1-pyrroline-5-carboxylate + malonyl-CoA + H2O → (2S,5S)-5-carboxymethyl proline + CoA + CO2 in the CCO-CYTOSOL. no name ENZRXN-14461, encoded by PENSP8T00000000451.
Subsystem: (5R)-carbapenem carboxylate biosynthesis

- alpha-D-glucose 6-phosphate ⇌ beta-D-glucose 6-phosphate in the CCO-CYTOSOL. no name ENZRXN-17852, encoded by PENSP8T00000002671 or PENSP8T00000000112.
- NADP+ + ethanol ⇌ acetaldehyde + NADPH + H+ in the CCO-CYTOSOL. no name RXN-12484, encoded by PENSP8T00000005427.
Subsystem: Glycolysis / Gluconeogenesis

- H2O + (S)-2-amino-6-oxohexanoate + NAD+ ⇌ 2 H+ + L-2-aminoadipate + NADH in the CCO-CYTOSOL. no name ALLYSINE-DEHYDROG-RXN, no gene assigned.
Subsystem: Lysine degradation

- NAD+ + phytol → H+ + NADH + phytenal in the CCO-CYTOSOL. phytol dehydrogenase, encoded by PENSP8T00000005403 or PENSP8T00000006914 or PENSP8T00000007833 or PENSP8T00000010358.
- H2O + NAD+ + phytenal → 2 H+ + NADH + phytenate in the CCO-CYTOSOL. no name ENZRXN66-19597, encoded by PENSP8T00000003835 or PENSP8T00000006472.
Subsystem: phytol degradation

- ATP + H2O + L-methionine → phosphate + diphosphate + S-adenosyl-L-methionine in the CCO-CYTOSOL. no name ENZRXN-8789, encoded by PENSP8T00000005651.
- S-adenosyl-L-methionine → 1-aminocyclopropane-1-carboxylate + S-methyl-5'-thioadenosine + H+ in the CCO-CYTOSOL. no name ENZRXN-16861, encoded by PENSP8T00000000512.
Subsystem: ethylene biosynthesis I (plants)

- L-proline → D-proline in the CCO-CYTOSOL. no name ENZRXN-901, encoded by PENSP8T00000001567.
Subsystem: L-arginine degradation (Stickland reaction)

- H+ + oxygen + 4-nitrophenol + NAD(P)H → 1,4-benzoquinone + NAD(P)+ + H2O + nitrite in the CCO-CYTOSOL. no name ENZRXN-13887, encoded by PENSP8T00000003430.
Subsystem: 4-nitrophenol degradation I

- oxygen + 12,13-epoxytrichothec-9-ene + NADPH + H+ → H2O + NADP+ + trichodermol in the CCO-CYTOSOL. no name ENZRXN-24251, encoded by PENSP8T00000000606 or PENSP8T00000002539.
Subsystem: harzianum A and trichodermin biosynthesis

- (8S)-3',8-cyclo-7,8-dihydroguanosine 5'-triphosphate → diphosphate + cyclic pyranopterin phosphate in the CCO-CYTOSOL. no name ENZRXN-24879, encoded by PENSP8T00000002837.
Subsystem: molybdenum cofactor biosynthesis

- NADH + H+ + dimethyl sulfide + oxygen → formaldehyde + H2O + methanethiol + NAD+ in the CCO-CYTOSOL. no name ENZRXN-15412, encoded by PENSP8T00000003502 or PENSP8T00000008749 or PENSP8T00000008883 or PENSP8T00000009375.
Subsystem: dimethyl sulfide degradation I

- (2E,7Z,10Z,13Z,16Z,19Z)-docosahexaenoyl-CoA + a reduced electron acceptor → an oxidized electron acceptor + docosapentaenoyl-CoA in the CCO-CYTOSOL. no name RXN-13445, encoded by PENSP8T00000009546.
Subsystem: docosahexaenoate biosynthesis I (lower eukaryotes)

- H2O + isopenicillin N → L-2-aminoadipate + 6-aminopenicillanate in the CCO-CYTOSOL. no name ENZRXN-24242, encoded by PENSP8T00000005878.
- phenylacetyl-CoA + 6-aminopenicillanate → H+ + penicillin G + CoA in the CCO-CYTOSOL. no name ENZRXN-24243, encoded by PENSP8T00000005878.
Subsystem: penicillin G and penicillin V biosynthesis

- 1D-myo-inositol 1-diphosphate 2,3,4,5,6-pentakisphosphate + ATP → ADP + 1D-myo-inositol 1,5-bis(diphosphate) 2,3,4,6-tetrakisphosphate in the CCO-CYTOSOL. no name ENZRXN-17169, encoded by PENSP8T00000001340.
Subsystem: inositol diphosphates biosynthesis

- glycolaldehyde + H2O + NAD+ → glycolate + NADH + 2 H+ in the CCO-CYTOSOL. no name GLYCOLALD-DEHYDROG-ENZRXN, encoded by PENSP8T00000000191 or PENSP8T00000000377 or PENSP8T00000001445 or PENSP8T00000002084 or PENSP8T00000007495 or PENSP8T00000009549.
Subsystem: D-arabinose degradation I

- quercetin + oxygen → carbon monoxide + 2-protocatechuoylphloroglucinolcarboxylate in the CCO-CYTOSOL. no name ENZRXN-7864, encoded by PENSP8T00000007307.
Subsystem: rutin degradation

- D-xylulose 5-phosphate + phosphate → H2O + D-glyceraldehyde 3-phosphate + acetyl phosphate in the CCO-CYTOSOL. no name ENZRXN-13924, encoded by PENSP8T00000006534.
- D-gluconate 6-phosphate + NAD(P)+ → D-ribulose 5-phosphate + CO2 + NAD(P)H in the CCO-CYTOSOL. phosphogluconate dehydrogenase [NAD(P)+-dependent, decarboxylating], encoded by PENSP8T00000005035.
Subsystem: heterolactic fermentation

- L-cysteine + 2-oxoglutarate → 3-mercaptopyruvate + L-glutamate in the CCO-CYTOSOL. no name ENZRXN-13116, encoded by PENSP8T00000005826.
Subsystem: L-cysteine degradation III

- NAD+ + 3-methylbenzyl alcohol → NADH + 3-methylbenzaldehyde + H+ in the CCO-CYTOSOL. no name ENZRXN-13561, encoded by PENSP8T00000003881 or PENSP8T00000005898.
Subsystem: 1,3-dimethylbenzene degradation to 3-methylbenzoate

- 3-phospho-D-glycerate + NAD+ → H+ + NADH + 3-phospho-hydroxypyruvate in the CCO-CYTOSOL. no name ENZRXN66-448, encoded by PENSP8T00000009490.
- L-glutamate + 3-phospho-hydroxypyruvate → 2-oxoglutarate + 3-phospho-L-serine in the CCO-CYTOSOL. no name ENZRXN66-1443, no gene assigned.
Subsystem: L-cysteine biosynthesis IX (Trichomonas vaginalis)

- oxygen + L-dopa → 4,5-seco-dopa + H+ in the CCO-CYTOSOL. no name ENZRXN0-8311, encoded by PENSP8T00000002290.
Subsystem: betalamic acid biosynthesis

- a (3E,5Z)-dodeca-3,5-dienoyl-[acp] + NADH + H+ → a (5Z)-dodec-5-enoyl-[acp] + NAD+ in the CCO-CYTOSOL. no name ENZRXN0-2882, encoded by PENSP8T00000009434.
Subsystem: superpathway of unsaturated fatty acids biosynthesis (E. coli)

- (S)-lactaldehyde + NAD+ + H2O → (S)-lactate + 2 H+ + NADH in the CCO-CYTOSOL. no name ENZRXN-13767, encoded by PENSP8T00000000191 or PENSP8T00000000377 or PENSP8T00000001445 or PENSP8T00000002084 or PENSP8T00000007495 or PENSP8T00000009549.
Subsystem: superpathway of fucose and rhamnose degradation

- 1-deoxy-11-oxopentalenate + H+ + NADPH + oxygen → NADP+ + neopentalenolactone D + H2O in the CCO-CYTOSOL. no name ENZRXNMETA-19604, encoded by PENSP8T00000007770.
Subsystem: neopentalenoketolactone and pentalenate biosynthesis

- NADP+ + glycerol ⇌ D-glyceraldehyde + H+ + NADPH in the CCO-CYTOSOL. no name ENZRXN-22131, encoded by PENSP8T00000008247.
- NADP+ + glycerol ⇌ H+ + NADPH + dihydroxyacetone in the CCO-CYTOSOL. no name GLYCEROL-2-DEHYDROGENASE-NADP+-RXN, encoded by PENSP8T00000007397.
Subsystem: Glycerolipid metabolism

- L-serine + pyruvate ⇌ L-alanine + hydroxypyruvate in the CCO-CYTOSOL. no name ENZRXN66-718, encoded by PENSP8T00000000175.
Subsystem: L-serine biosynthesis II

- H+ + pyruvate → CO2 + acetaldehyde in the CCO-CYTOSOL. no name ENZRXN-9361, encoded by PENSP8T00000001329.
Subsystem: pyruvate fermentation to ethanol II

- 3 H+ + (10E,12Z)-10,12-hexadecadienoate + 2 NADPH ⇌ bombykol + H2O + 2 NADP+ in the CCO-CYTOSOL. (10E,12Z)-10,12-hexadecadienoate reductase, encoded by PENSP8T00000007195.
Subsystem: bombykol biosynthesis

- 12-oxo-cis-10,15-phytodienoate + H+ + NADPH → 3-oxo-2-(cis-2'-pentenyl)-cyclopentane-1-octanoate + NADP+ in the CCO-CYTOSOL. no name ENZRXNQT-4922, encoded by PENSP8T00000001412 or PENSP8T00000008986 or PENSP8T00000009860.
Subsystem: jasmonic acid biosynthesis

- oxygen + L-leucine + 2-oxoglutarate → succinate + CO2 + 5-hydroxy-leucine in the CCO-CYTOSOL. L-leucine 5-hydroxylase, encoded by PENSP8T00000008019.
- 5-hydroxy-leucine + oxygen + 2-oxoglutarate → succinate + CO2 + 5,5-dihydroxy-leucine in the CCO-CYTOSOL. no name ENZRXN-23731, encoded by PENSP8T00000008019.
Subsystem: 4-methyl-proline biosynthesis

- N,N'-diacetylchitobiose + H2O → 2 N-acetyl-D-glucosamine in the CCO-CYTOSOL. N,N'-diacetylchitobiose beta-N-acetylglucosaminidase, encoded by PENSP8T00000004770.
Subsystem: chitin degradation II (Vibrio)

- oxygen + H+ + NADPH + 1-deoxy-11-oxopentalenate → NADP+ + H2O + pentalenolactone D in the CCO-CYTOSOL. no name ENZRXN-19594, encoded by PENSP8T00000007770.
Subsystem: pentalenolactone biosynthesis

- oxygen + catechol → cis,cis-muconate + 2 H+ in the CCO-CYTOSOL. no name ENZRXN-16125, encoded by PENSP8T00000001992.
Subsystem: catechol degradation to beta-ketoadipate

- indole-3-acetonitrile + 2 H2O → ammonium + indole-3-acetate in the CCO-CYTOSOL. no name ENZRXN-11909, encoded by PENSP8T00000004145.
Subsystem: indole-3-acetate biosynthesis V (bacteria and fungi)

- 3 S0 + 3 H2O → 2 hydrogen sulfide + 2 H+ + sulfite in the CCO-CYTOSOL. no name R164-RXN, encoded by PENSP8T00000005757.
Subsystem: sulfur disproportionation I (anaerobic)